L-phenylalanine biosynthesis in Bifidobacterium aquikefiri

Class: Amino-acid biosynthesis. Proteins placed by automatic annotation (unreviewed entries).

Sub-pathway: phenylpyruvate from prephenate
Step 1 of 1: prephenate dehydratase (EC 4.2.1.51). Genes: BAQU_1799 (A0A261G0V4)
  prephenate + H(+) = 3-phenylpyruvate + CO2 + H2O [RHEA:21648]
